Organism: Eragrostis curvula
Source: MapMan bin assignment (PLAZA 5.0)

Subfamily ABCA transporter (13):
EJB05_24777 EJB05_24778 EJB05_41386 EJB05_42752 EJB05_42767 EJB05_49373 EJB05_49375 EJB05_49380 EJB05_49443 EJB05_49444 EJB05_49446 EJB05_55419 EJB05_58124

Subfamily ABCG transporter (52):
EJB05_54594 EJB05_51147 EJB05_51916 EJB05_19186 EJB05_47189 EJB05_07965 EJB05_44716 EJB05_16387 EJB05_22167 EJB05_02889 EJB05_31170 EJB05_05770 EJB05_22191 EJB05_44720 EJB05_02711 EJB05_15634 EJB05_08821 EJB05_16403 EJB05_05755 EJB05_12212 EJB05_47857 EJB05_41231 EJB05_51914 EJB05_05775 EJB05_01965
EJB05_56427 EJB05_12224 EJB05_17141 EJB05_16388 EJB05_56422 EJB05_29018 EJB05_52394 EJB05_16376 EJB05_32932 EJB05_02894 EJB05_44721 EJB05_52123 EJB05_16377 EJB05_44558 EJB05_16386 EJB05_46792 EJB05_17140 EJB05_44550 EJB05_40569 EJB05_44557 EJB05_23926 EJB05_29297 EJB05_51148 EJB05_52388 EJB05_31844
EJB05_29298 EJB05_47375

MapMan bin: Solute transport > primary active transport > ABC superfamily > ABC2 family
Identifier: 24.1.3.2
Parent bin: Solute transport > primary active transport > ABC superfamily
Child terms with annotated genes: Solute transport > primary active transport > ABC superfamily > ABC2 family > subfamily ABCA transporter (13); Solute transport > primary active transport > ABC superfamily > ABC2 family > subfamily ABCG transporter (52)
